# Protein modification > cysteine disulfide formation > endoplasmic reticulum > protein disulfide isomerase (PDI-M)

Organism: Acer truncatum
Source: MapMan bin assignment (PLAZA 5.0)

Genes assigned to this bin (1):
- Atru.chr6.3272

Identifier: 18.12.1.2
Parent bin: Protein modification > cysteine disulfide formation > endoplasmic reticulum
